# Citrate cycle (TCA cycle) - Candidatus Bandiella euplotis
KEGG pathway bwf00020
Organism: Candidatus Bandiella euplotis (Prokaryotes > Bacteria > Alphaproteobacteria > Bandiella)
Projected from a reference pathway through KEGG orthologs, so not all of it need apply to this organism.
Only part of this genome's gene assignments is listed here.
Class: Metabolism > Carbohydrate metabolism

[Citrate cycle, second carbon oxidation, 2-oxoglutarate => oxaloacetate (module M00011, complete in this genome)]
1) 2-Oxoglutarate + Enzyme N6-(lipoyl)lysine => [Dihydrolipoyllysine-residue succinyltransferase] S-succinyldihydrolipoyllysine. 2-Oxoglutarate + Thiamin diphosphate <=> 3-Carboxy-1-hydroxypropyl-ThPP + CO2 (R00621, EC 1.2.4.2). Catalysed by 2-oxoglutarate dehydrogenase E1 component: Bandiella_00745. Then: 3-Carboxy-1-hydroxypropyl-ThPP + Enzyme N6-(lipoyl)lysine <=> [Dihydrolipoyllysine-residue succinyltransferase] S-succinyldihydrolipoyllysine + Thiamin diphosphate (R03316, EC 1.2.4.2). Catalysed by 2-oxoglutarate dehydrogenase E1 component: Bandiella_00745. Alternatively: 2-Oxoglutarate + Enzyme N6-(lipoyl)lysine <=> [Dihydrolipoyllysine-residue succinyltransferase] S-succinyldihydrolipoyllysine + CO2 (R01700, EC 1.2.4.2). Catalysed by 2-oxoglutarate dehydrogenase E1 component: Bandiella_00745.
2) [Dihydrolipoyllysine-residue succinyltransferase] S-succinyldihydrolipoyllysine <=> Succinyl-CoA + Enzyme N6-(dihydrolipoyl)lysine. Succinyl-CoA + Enzyme N6-(dihydrolipoyl)lysine <=> CoA + [Dihydrolipoyllysine-residue succinyltransferase] S-succinyldihydrolipoyllysine (R02570, EC 2.3.1.61). Catalysed by 2-oxoglutarate dehydrogenase E2 component (dihydrolipoamide succinyltransferase): Bandiella_00744.
3) Enzyme N6-(dihydrolipoyl)lysine <=> Enzyme N6-(lipoyl)lysine. Enzyme N6-(dihydrolipoyl)lysine + NAD+ <=> Enzyme N6-(lipoyl)lysine + NADH + H+ (R07618, EC 1.8.1.4). Catalysed by dihydrolipoyl dehydrogenase: Bandiella_00519, Bandiella_00743.
4) Succinyl-CoA <=> Succinate. ATP + Succinate + CoA <=> ADP + Orthophosphate + Succinyl-CoA (R00405, EC 6.2.1.5). Catalysed by succinyl-CoA synthetase alpha subunit: Bandiella_01527; succinyl-CoA synthetase beta subunit: Bandiella_01526.
5) Succinate <=> Fumarate. Quinone + Succinate <=> Hydroquinone + Fumarate (R02164, EC 1.3.5.1). Catalysed by succinate dehydrogenase flavoprotein subunit: Bandiella_00846; succinate dehydrogenase iron-sulfur subunit: Bandiella_01242.
6) Fumarate <=> (S)-Malate. (S)-Malate <=> Fumarate + H2O (R01082, EC 4.2.1.2). Catalysed by fumarate hydratase, class II: Bandiella_01374.
7) (S)-Malate <=> Oxaloacetate. (S)-Malate + NAD+ <=> Oxaloacetate + NADH + H+ (R00342, EC 1.1.1.37). Catalysed by malate dehydrogenase: Bandiella_00648.

[Citrate cycle, first carbon oxidation, oxaloacetate => 2-oxoglutarate (module M00010, complete in this genome)]
1) Oxaloacetate + Acetyl-CoA <=> Citrate. Citrate + CoA <=> Acetyl-CoA + H2O + Oxaloacetate (R00351, EC 2.3.3.1). Catalysed by citrate synthase: Bandiella_00686.
2) Citrate <=> Isocitrate. Citrate <=> cis-Aconitate + H2O (R01325, EC 4.2.1.3). Catalysed by aconitate hydratase A / 2-methylisocitrate dehydratase: Bandiella_01525. Then: Isocitrate <=> cis-Aconitate + H2O (R01900, EC 4.2.1.3). Catalysed by aconitate hydratase A / 2-methylisocitrate dehydratase: Bandiella_01525. Alternatively: Citrate <=> Isocitrate (R01324, EC 4.2.1.3). Catalysed by aconitate hydratase A / 2-methylisocitrate dehydratase: Bandiella_01525.
3) Isocitrate => 2-Oxoglutarate. Isocitrate + NADP+ <=> Oxalosuccinate + NADPH + H+ (R01899, EC 1.1.1.42). Catalysed by isocitrate dehydrogenase: Bandiella_00737. Then: Oxalosuccinate <=> 2-Oxoglutarate + CO2 (R00268, EC 1.1.1.42). Catalysed by isocitrate dehydrogenase: Bandiella_00737. Alternatively: Isocitrate + NADP+ <=> 2-Oxoglutarate + CO2 + NADPH + H+ (R00267, EC 1.1.1.42). Catalysed by isocitrate dehydrogenase: Bandiella_00737.

[Pyruvate oxidation, pyruvate => acetyl-CoA (module M00307, complete in this genome)]
1) Pyruvate + Thiamin diphosphate => 2-(alpha-Hydroxyethyl)thiamine diphosphate. Pyruvate + Thiamin diphosphate <=> 2-(alpha-Hydroxyethyl)thiamine diphosphate + CO2 (R00014, EC 1.2.4.1). Catalysed by pyruvate dehydrogenase E1 component subunit alpha: Bandiella_00451; pyruvate dehydrogenase E1 component subunit beta: Bandiella_00453.
2) 2-(alpha-Hydroxyethyl)thiamine diphosphate + Enzyme N6-(lipoyl)lysine <=> [Dihydrolipoyllysine-residue acetyltransferase] S-acetyldihydrolipoyllysine + Thiamin diphosphate (R03270, EC 1.2.4.1). Catalysed by pyruvate dehydrogenase E1 component subunit alpha: Bandiella_00451; pyruvate dehydrogenase E1 component subunit beta: Bandiella_00453.
3) [Dihydrolipoyllysine-residue acetyltransferase] S-acetyldihydrolipoyllysine <=> Acetyl-CoA + Enzyme N6-(dihydrolipoyl)lysine. Acetyl-CoA + Enzyme N6-(dihydrolipoyl)lysine <=> CoA + [Dihydrolipoyllysine-residue acetyltransferase] S-acetyldihydrolipoyllysine (R02569, EC 2.3.1.12). Catalysed by pyruvate dehydrogenase E2 component (dihydrolipoyllysine-residue acetyltransferase): Bandiella_00520.
* Alternative to steps 1-3: Pyruvate => Acetyl-CoA. Pyruvate + CoA + NAD+ <=> Acetyl-CoA + CO2 + NADH + H+ (R00209, EC 1.2.1.104). Catalysed by pyruvate dehydrogenase E1 component subunit alpha: Bandiella_00451; pyruvate dehydrogenase E1 component subunit beta: Bandiella_00453; dihydrolipoyl dehydrogenase: Bandiella_00519, Bandiella_00743; pyruvate dehydrogenase E2 component (dihydrolipoyllysine-residue acetyltransferase): Bandiella_00520.
4) Enzyme N6-(dihydrolipoyl)lysine <=> Enzyme N6-(lipoyl)lysine. Reaction R07618 (Bandiella_00519, Bandiella_00743), as in step 3 of module M00011.

[Modules complete in this genome]
* Citrate cycle, first carbon oxidation, oxaloacetate => 2-oxoglutarate (M00010)
* Citrate cycle, second carbon oxidation, 2-oxoglutarate => oxaloacetate (M00011)
* Pyruvate oxidation, pyruvate => acetyl-CoA (M00307)
